MapMan bin: External stimuli response > temperature > cold response > ICE-CBF cold acclimation transcriptional cascade > transcription factor (CBF/DREB1)
Species: Fragaria vesca
Database: MapMan bin assignment (PLAZA 5.0)
Identifier: 26.4.3.4.2
Parent bin: External stimuli response > temperature > cold response > ICE-CBF cold acclimation transcriptional cascade

Genes assigned to this bin (2):
- FvH4_5g01440
- FvH4_7g28950
